N(7)-methylguanine-tRNA biosynthesis in Oceanococcus atlanticus

Class: tRNA modification. Proteins placed by automatic annotation (unreviewed entries).

Member: tRNA (guanine(46)-N(7))-methyltransferase (EC 2.1.1.33). Genes: trmB (ATO7_15762, A0A1Y1SAB2)
  guanosine(46) in tRNA + S-adenosyl-L-methionine = N(7)-methylguanosine(46) in tRNA + S-adenosyl-L-homocysteine [RHEA:42708]
